Chorismate biosynthesis in Paludibacterium denitrificans

Class: Metabolic intermediate biosynthesis. Proteins placed by automatic annotation (unreviewed entries).

Sub-pathway: chorismate from D-erythrose 4-phosphate and phosphoenolpyruvate
Step 2 of 7: 3-dehydroquinate synthase (EC 4.2.3.4). Genes: aroB (GKE73_09830, A0A844GF39)
  7-phospho-2-dehydro-3-deoxy-D-arabino-heptonate = 3-dehydroquinate + phosphate [RHEA:21968]
Step 3 of 7: 3-dehydroquinate dehydratase (EC 4.2.1.10). Genes: aroQ (GKE73_04605, A0A844GBX5)
  3-dehydroquinate = 3-dehydroshikimate + H2O [RHEA:21096]
Step 5 of 7: shikimate kinase (EC 2.7.1.71). Genes: aroK (GKE73_09835, A0A844GFL8)
  shikimate + ATP = 3-phosphoshikimate + ADP + H(+) [RHEA:13121]
